Organism: Dyella monticola. Proteins placed by automatic annotation (unreviewed entries).

Sub-pathway: L-glutamate 5-semialdehyde from L-glutamate
Step 1 of 2: glutamate 5-kinase (EC 2.7.2.11). Genes: proB (DWU98_02450, A0A370X9D0)
  L-glutamate + ATP = L-glutamyl 5-phosphate + ADP [RHEA:14877]
Step 2 of 2: glutamate-5-semialdehyde dehydrogenase (EC 1.2.1.41). Genes: proA (DWU98_02455, A0A370X8Z7)
  L-glutamate 5-semialdehyde + phosphate + NADP(+) = L-glutamyl 5-phosphate + NADPH + H(+) [RHEA:19541]

Sub-pathway: L-proline from L-glutamate 5-semialdehyde
Step 1 of 1: pyrroline-5-carboxylate reductase (EC 1.5.1.2). Genes: proC (DWU98_01325, A0A370X8E4)
  L-proline + NADP(+) = (S)-1-pyrroline-5-carboxylate + NADPH + 2 H(+) [RHEA:14109]
  L-proline + NAD(+) = (S)-1-pyrroline-5-carboxylate + NADH + 2 H(+) [RHEA:14105]

Pathway: L-proline biosynthesis (amino-acid biosynthesis) in Dyella monticola.
